Isopentenyl diphosphate biosynthesis via DXP pathway in Amycolatopsis endophytica

Class: Isoprenoid biosynthesis. Proteins placed by automatic annotation (unreviewed entries).

Sub-pathway: isopentenyl diphosphate from 1-deoxy-D-xylulose 5-phosphate
Step 1 of 6: 1-deoxy-D-xylulose-5-phosphate reductoisomerase (EC 1.1.1.267). Genes: dxr (HNR02_000172, A0A853AW26)
  2-C-methyl-D-erythritol 4-phosphate + NADP(+) = 1-deoxy-D-xylulose 5-phosphate + NADPH + H(+) [RHEA:13717]
Step 3 of 6: 4-(cytidine 5'-diphospho)-2-C-methyl-D-erythritol kinase (EC 2.7.1.148). Genes: ispE (HNR02_002753, A0A853B351)
  4-CDP-2-C-methyl-D-erythritol + ATP = 4-CDP-2-C-methyl-D-erythritol 2-phosphate + ADP + H(+) [RHEA:18437]
Step 4 of 6: 2-C-methyl-D-erythritol 2,4-cyclodiphosphate synthase (EC 4.6.1.12). Genes: ispF (HNR02_002408, A0A853B2N5)
  4-CDP-2-C-methyl-D-erythritol 2-phosphate = 2-C-methyl-D-erythritol 2,4-cyclic diphosphate + CMP [RHEA:23864]
Step 5 of 6: (E)-4-hydroxy-3-methylbut-2-enyl-diphosphate synthase (flavodoxin) (EC 1.17.7.3). Genes: ispG (HNR02_000170, A0A853AW47), ispG (HNR02_006163, A0A853BBP2)
  (2E)-4-hydroxy-3-methylbut-2-enyl diphosphate + oxidized [flavodoxin] + H2O + 2 H(+) = 2-C-methyl-D-erythritol 2,4-cyclic diphosphate + reduced [flavodoxin] [RHEA:43604]
Step 6 of 6: 4-hydroxy-3-methylbut-2-enyl diphosphate reductase (EC 1.17.7.4). Genes: ispH (HNR02_002876, A0A853B332), ispH (HNR02_005954, A0A853BBL4), ispH (HNR02_006162, A0A853BDU2)
  isopentenyl diphosphate + 2 oxidized [2Fe-2S]-[ferredoxin] + H2O = (2E)-4-hydroxy-3-methylbut-2-enyl diphosphate + 2 reduced [2Fe-2S]-[ferredoxin] + 2 H(+) [RHEA:24488]
  dimethylallyl diphosphate + 2 oxidized [2Fe-2S]-[ferredoxin] + H2O = (2E)-4-hydroxy-3-methylbut-2-enyl diphosphate + 2 reduced [2Fe-2S]-[ferredoxin] + 2 H(+) [RHEA:24825]
Step 6 of 6: 4-hydroxy-3-methylbut-2-enyl diphosphate reductase (EC 1.17.7.4). Genes: ispH (HNR02_004503, A0A853B846)
  dimethylallyl diphosphate + 2 oxidized [2Fe-2S]-[ferredoxin] + H2O = (2E)-4-hydroxy-3-methylbut-2-enyl diphosphate + 2 reduced [2Fe-2S]-[ferredoxin] + 2 H(+) [RHEA:24825]
  isopentenyl diphosphate + 2 oxidized [2Fe-2S]-[ferredoxin] + H2O = (2E)-4-hydroxy-3-methylbut-2-enyl diphosphate + 2 reduced [2Fe-2S]-[ferredoxin] + 2 H(+) [RHEA:24488]
